Organism: Filobasidium floriforme. Proteins placed by automatic annotation (unreviewed entries).

Member: triose-phosphate isomerase (EC 5.3.1.1). Genes: FFLO_04708 (A0A8K0NNZ8)
  D-glyceraldehyde 3-phosphate = dihydroxyacetone phosphate [RHEA:18585]
Member: phosphoenolpyruvate carboxykinase (ATP) (EC 4.1.1.49). Genes: FFLO_00003 (A0A8K0NTU8)
  oxaloacetate + ATP = phosphoenolpyruvate + ADP + CO2 [RHEA:18617]

Pathway: gluconeogenesis (carbohydrate biosynthesis) in Filobasidium floriforme.
